# Monobactam biosynthesis - Sporosarcina sp. P33
KEGG pathway spor00261
Organism: Sporosarcina sp. P33 (Prokaryotes > Bacteria > Bacilli > Sporosarcina)
Derived from the reference map by orthology, which does not show that the pathway is active here.
Class: Metabolism > Biosynthesis of other secondary metabolites

## Reactions
* L-Aspartate => 4-Phospho-L-aspartate. ATP + L-Aspartate <=> ADP + 4-Phospho-L-aspartate (R00480, EC 2.7.2.4). Catalysed by aspartate kinase: SporoP33_09335, SporoP33_13705.
* Sulfate => Adenylyl sulfate. ATP + Sulfate <=> Diphosphate + Adenylyl sulfate (R00529, EC 2.7.7.4). Catalysed by sulfate adenylyltransferase: sat (SporoP33_05425).
* Pyruvate + L-Aspartate 4-semialdehyde => (2S,4S)-4-Hydroxy-2,3,4,5-tetrahydrodipicolinate. L-Aspartate 4-semialdehyde + Pyruvate <=> (2S,4S)-4-Hydroxy-2,3,4,5-tetrahydrodipicolinate + H2O (R10147, EC 4.3.3.7). Catalysed by 4-hydroxy-tetrahydrodipicolinate synthase: SporoP33_08905, SporoP33_12040, SporoP33_14540.
* (2S,4S)-4-Hydroxy-2,3,4,5-tetrahydrodipicolinate => 2,3,4,5-Tetrahydrodipicolinate. 2,3,4,5-Tetrahydrodipicolinate + NAD+ + H2O <=> (2S,4S)-4-Hydroxy-2,3,4,5-tetrahydrodipicolinate + NADH + H+ (R04198, EC 1.17.1.8). Catalysed by 4-hydroxy-tetrahydrodipicolinate reductase: SporoP33_15210.
* (2S,4S)-4-Hydroxy-2,3,4,5-tetrahydrodipicolinate => 2,3,4,5-Tetrahydrodipicolinate. 2,3,4,5-Tetrahydrodipicolinate + NADP+ + H2O <=> (2S,4S)-4-Hydroxy-2,3,4,5-tetrahydrodipicolinate + NADPH + H+ (R04199, EC 1.17.1.8). Catalysed by 4-hydroxy-tetrahydrodipicolinate reductase: SporoP33_15210.

## Other genes on the map
* SporoP33_14535: aspartate-semialdehyde dehydrogenase [K00133; EC 1.2.1.11]
